Organism: Chenopodium quinoa
Source: MapMan bin assignment (PLAZA 5.0)

Genes assigned to this bin (5):
AUR62026631, LOC110718338, LOC110727134, LOC110704160, LOC110737143

MapMan bin: Lipid metabolism > glycerolipid biosynthesis > phosphatidylcholine > choline homeostasis > choline kinase
Identifier: 5.2.5.5.2
Parent bin: Lipid metabolism > glycerolipid biosynthesis > phosphatidylcholine > choline homeostasis
